Organism: Populus trichocarpa
Source: MapMan bin assignment (PLAZA 5.0)

Genes assigned to this bin (2):
- LOC7471100 (DNA replication complex GINS protein SLD5)
- LOC7468117 (serine carboxypeptidase-like 26)

MapMan bin: Cell cycle organisation > DNA replication > initiation > GINS DNA replication fork maintenance complex > component SLD5
Identifier: 13.2.2.5.4
Parent bin: Cell cycle organisation > DNA replication > initiation > GINS DNA replication fork maintenance complex
